# Methane metabolism - Patiriisocius sp. Uisw_047
KEGG pathway patu00680
Organism: Patiriisocius sp. Uisw_047 (Prokaryotes > Bacteria > Bacteroidota > Patiriisocius)
Derived from the reference map by orthology, which does not show that the pathway is active here.
Only part of this genome's gene assignments is listed here.
Class: Metabolism > Energy metabolism

Methane is metabolized principally by methanotrophs and methanogens in the global carbon cycle. Methanotrophs consume methane as the only source of carbon, while methanogens produce methane as a metabolic byproduct. Methylotrophs, which are microorganisms that can obtain energy for growth by oxidizing one-carbon compounds, such as methanol and methane, are situated between methanotrophs and methanogens. Methanogens can obtain energy for growth by converting a limited number of substrates to methane under anaerobic conditions. Three types of methanogenic pathways are known: CO2 to methane, methanol to methane, and acetate to methane. Methanogens use 2-mercaptoethanesulfonate (CoM; coenzyme M) as the terminal methyl carrier in methanogenesis and have four enzymes for CoM biosynthesis. Coenzyme B-Coenzyme M heterodisulfide reductase (Hdr), requiring for the final reaction steps of methanogenic pathway, is divided into two types: cytoplasmic HdrABC in most methanogens and membrane-bound HdrED in Methanosarcina species. In methanotrophs and methyltrophs methane is oxidized to form formaldehyde, which is at the diverging point for further oxidation to CO2 for energy source and assimilation for biosynthesis. There are three pathways that convert formaldehyde to C2 or C3 compounds: serine pathway, ribulose monophosphate pathway, and xylulose monophosphate pathway. The first two pathways are found in prokaryotes and the third is found in yeast. As a special case of methylotrophs, various amines can be used as carbon sources in trimethylamine metabolism.

## Formaldehyde assimilation, xylulose monophosphate pathway (module M00344, partly present)
Step 1: Formaldehyde => Glycerone. Reaction R01440.
Step 2: Glycerone => Glycerone phosphate. Reaction R01011.
Step 3: Glycerone phosphate <=> D-Fructose 1,6-bisphosphate. D-Fructose 1,6-bisphosphate <=> Glycerone phosphate + D-Glyceraldehyde 3-phosphate (R01068, EC 4.1.2.13). Catalysed by fructose-bisphosphate aldolase, class II: fbaA (ABXT71_00955).
Step 4: D-Fructose 1,6-bisphosphate => D-Fructose 6-phosphate. D-Fructose 1,6-bisphosphate + H2O <=> D-Fructose 6-phosphate + Orthophosphate (R00762, EC 3.1.3.11). Catalysed by fructose-1,6-bisphosphatase I: fbp (ABXT71_03070).

## Further reactions
  2-Phospho-D-glycerate <=> Phosphoenolpyruvate. 2-Phospho-D-glycerate <=> Phosphoenolpyruvate + H2O (R00658, EC 4.2.1.11). Catalysed by enolase 1/2/3: eno (ABXT71_00615).
  Acetate <=> Acetyl-CoA. ATP + Acetate + CoA <=> AMP + Diphosphate + Acetyl-CoA (R00235, EC 6.2.1.1). Catalysed by acetyl-CoA synthetase: acs (ABXT71_03100).
